AGORA2 Parvimonas micra ATCC 33270: Butanoate metabolism
Organism: Parvimonas micra ATCC 33270
3 reactions and 5 genes.
Reactions are grouped by the subsystem they have in other AGORA2 strains.

- crotonoyl-CoA(4-) + proton + Nicotinamide adenine dinucleotide - reduced ⇌ Butanoyl-CoA + Nicotinamide adenine dinucleotide in the cytoplasm. acyl-CoA dehydrogenase (butanoyl-CoA) (EC 1.3.8.1), encoded by 411465.1.peg.1050.
- proton + trans-Hex-2-enoyl-CoA + Nicotinamide adenine dinucleotide - reduced ⇌ Hexanoyl-CoA (n-C6:0CoA) + Nicotinamide adenine dinucleotide in the cytoplasm. acyl-CoA dehydrogenase (hexanoyl-CoA) (EC 1.3.8.1), encoded by 411465.1.peg.1050.
- (R)-Acetoin + Coenzyme A + Nicotinamide adenine dinucleotide ⇌ Acetaldehyde + Acetyl-CoA + proton + Nicotinamide adenine dinucleotide - reduced in the cytoplasm. acetoin dehydrogenase complex (EC 2.3.1.190), encoded by 411465.1.peg.1124 and 411465.1.peg.1125 and 411465.1.peg.1126 and 411465.1.peg.1127.